# Cell wall organisation > hemicellulose > xylan > biosynthesis > xylosyltransferase activities > xylosyltransferase (IRX9)

Organism: Oryza sativa Japonica Group
Source: MapMan bin assignment (MapMan store resource 541)

Genes assigned to this bin (8):
IRX9L LOC107278339 LOC4339589 LOC4348270 LOC4334894 LOC4332485 LOC4344394 LOC4337665

Identifier: 21.2.2.1.3.1
Parent bin: Cell wall organisation > hemicellulose > xylan > biosynthesis > xylosyltransferase activities
